One subsystem of AGORA2 Brevundimonas subvibrioides ATCC 15264, a genome-scale metabolic model of Brevundimonas subvibrioides ATCC 15264, version 2.01: 6 reactions and 7 genes.

1. 1,4-beta-D-Glucan glucohydrolase, EC 3.2.1.21
   cellobiose + H2O => 2 D-glucose  (cytosol)
   Genes: BRESU_RS15390

2. beta-glucosidase (methyl-alpha-D-glucoside), EC 3.2.1.21
   H2O + alpha-Methyl-D-glucoside <=> D-glucose + methanol  (cytosol)
   Genes: BRESU_RS15390

3. beta-glucosidase, EC 3.2.1.21
   H2O + beta-Methylglucoside <=> D-glucose + methanol  (cytosol)
   Genes: BRESU_RS15390

4. Alpha-Glucosidase, EC 3.2.1.20
   H2O + Maltose => 2 D-glucose  (cytosol)
   Genes: BRESU_RS14505 or (BRESU_RS14490 or BRESU_RS15400 or BRESU_RS14495)

5. alpha,alpha-trehalose-phosphate synthase (UDP-forming), EC 2.4.1.15
   D-Glucose 6-phosphate + UDPglucose => H+ + alpha,alpha-Trehalose 6-phosphate + UDP  (cytosol)
   Genes: BRESU_RS03775

6. trehalose-phosphatase, EC 3.1.3.12
   H2O + alpha,alpha-Trehalose 6-phosphate => phosphate + Trehalose  (cytosol)
   Genes: BRESU_RS03765

Genes: BRESU_RS15390, BRESU_RS14505, BRESU_RS14490, BRESU_RS15400, BRESU_RS14495, BRESU_RS03765, BRESU_RS03775

Subsystem: Starch and sucrose metabolism